EMBL GEMs Pseudomonas saudiphocaensis 20 BN: Murein Biosynthesis
Organism: Pseudomonas saudiphocaensis 20 BN
12 reactions and 8 genes.
The model file names no subsystems; reactions are grouped by the subsystem or pathway that their identifiers have in BiGG, VMH, KEGG or MetaCyc, so a group may be only a fragment of its pathway.

reaction | equation | compartment | EC | gene rule | PMID
Murein D,D-carboxypeptidase (murein5p3p) (periplasm) | H2O + Two linked disacharide pentapeptide and tripeptide murein units (uncrosslinked, middle of chain) -> D-Alanine + Two linked disacharide tetrapeptide and tripeptide murein units (uncrosslinked, middle of chain) | periplasm | 3.4.16.4 | WP_037022271.1 or WP_037023860.1 | -
Murein polymerizing transglycosylase | 2 Undecaprenyl-diphospho-N-acetylmuramoyl-(N-acetylglucosamine)-L-ala-D-glu-meso-2,6-diaminopimeloyl-D-ala-D-ala [cytosol] -> 2 H+ [cytosol] + 2 Undecaprenyl diphosphate [cytosol] + Two linked disacharide pentapeptide murein units (uncrosslinked, middle of chain) [periplasm] | several | - | WP_037025463.1 or WP_037026057.1 or (WP_037025463.1 and WP_037025878.1) or (WP_037025878.1 and WP_037026057.1) | -
Murein crosslinking transpeptidase 1A:(A2pm->D-ala) (periplasm) | Two linked disacharide pentapeptide murein units (uncrosslinked, middle of chain) -> D-Alanine + Two disacharide linked murein units, pentapeptide crosslinked tetrapeptide (A2pm->D-ala) (middle of chain) | periplasm | - | WP_037023866.1 or WP_037025463.1 or WP_037026012.1 or WP_037026057.1 | -
Murein D,D-carboxypeptidase (murein5px4p) (periplasm) | H2O + Two disacharide linked murein units, pentapeptide crosslinked tetrapeptide (A2pm->D-ala) (middle of chain) -> D-Alanine + Two disacharide linked murein units, tetrapeptide corsslinked tetrapeptide (A2pm->D-ala) (middle of chain) | periplasm | 3.4.16.4 | WP_037022271.1 or WP_037023860.1 | -
Murein L,D-carboxypeptidase (murein5px4p) (periplasm) | H2O + Two disacharide linked murein units, pentapeptide crosslinked tetrapeptide (A2pm->D-ala) (middle of chain) -> D-Alanyl-D-alanine + Two disacharide linked murein units, tripeptide crosslinked tetrapeptide (A2pm->D-ala) (middle of chain) | periplasm | 3.4.17.13 | - | -
Murein crosslinking transpeptidase 1B:(A2pm->A2pm) (periplasm) | Two linked disacharide pentapeptide murein units (uncrosslinked, middle of chain) -> D-Alanyl-D-alanine + Two disacharide linked murein units, pentapeptide corsslinked tripeptide (A2pm->A2pm) (middle of chain) | periplasm | - | WP_037025463.1 or WP_037026057.1 | -
Murein L,D-carboxypeptidase (murein5px3p) (periplasm) | H2O + Two disacharide linked murein units, pentapeptide corsslinked tripeptide (A2pm->A2pm) (middle of chain) -> D-Alanyl-D-alanine + Two disacharide linked murein units, tripeptide crosslinked tripeptide (A2pm->A2pm) (middle of chain) | periplasm | 3.4.17.13 | - | -
Murein D,D-carboxypeptidase (murein5p5p) (periplasm) | H2O + Two linked disacharide pentapeptide murein units (uncrosslinked, middle of chain) -> D-Alanine + Two linked disacharide pentapeptide and tetrapeptide murein units (uncrosslinked, middle of chain) | periplasm | 3.4.16.4 | WP_037022271.1 or WP_037023860.1 | -
Murein D,D-carboxypeptidase (murein5p4p) (periplasm) | H2O + Two linked disacharide pentapeptide and tetrapeptide murein units (uncrosslinked, middle of chain) -> D-Alanine + Two linked disacharide tetrapeptide murein units (uncrosslinked, middle of chain) | periplasm | 3.4.16.4 | WP_037022271.1 or WP_037023860.1 | -
Murein polymerizing transglycosylase 2 (three linked units) | Undecaprenyl-diphospho-N-acetylmuramoyl-(N-acetylglucosamine)-L-ala-D-glu-meso-2,6-diaminopimeloyl-D-ala-D-ala [cytosol] + Two linked disacharide pentapeptide murein units (uncrosslinked, middle of chain) [periplasm] -> H+ [cytosol] + Undecaprenyl diphosphate [cytosol] + Three linked disacharide pentapeptide murein units (uncrosslinked, middle of chain) [periplasm] | several | - | WP_037025463.1 or WP_037026057.1 or WP_037026770.1 or (WP_037025463.1 and WP_037025878.1) or (WP_037025878.1 and WP_037026057.1) | -
Murein crosslinking transpeptidase 1A:(A2pm->D-ala) (periplasm) | Three linked disacharide pentapeptide murein units (uncrosslinked, middle of chain) -> 2 D-Alanine + Three disacharide linked murein units (pentapeptide crosslinked tetrapeptide (A2pm->D-ala) tetrapeptide corsslinked tetrapeptide (A2pm->D-ala)) (middle of chain) | periplasm | - | WP_037023866.1 or WP_037025463.1 or WP_037026012.1 or WP_037026057.1 | -
Murein D,D-carboxypeptidase (murein5px4px4p) (periplasm) | H2O + Three disacharide linked murein units (pentapeptide crosslinked tetrapeptide (A2pm->D-ala) tetrapeptide corsslinked tetrapeptide (A2pm->D-ala)) (middle of chain) -> D-Alanine + Three disacharide linked murein units (tetrapeptide crosslinked tetrapeptide (A2pm->D-ala) & tetrapeptide corsslinked tetrapeptide (A2pm->D-ala)) (middle of chain) | periplasm | 3.4.16.4 | WP_037022271.1 or WP_037023860.1 | -

Genes: WP_037023866.1, WP_037025463.1, WP_037026012.1, WP_037026057.1, WP_037022271.1, WP_037023860.1, WP_037025878.1, WP_037026770.1